AGORA2 Lactobacillus kefiranofaciens ZW3: Thiamine metabolism
Organism: Lactobacillus kefiranofaciens ZW3
4 reactions and 3 genes.
Reactions are grouped by the subsystem they have in other AGORA2 strains.

1. hydroxymethylpyrimidine kinase (ATP) (HMPK1), EC 2.7.1.49
   4-Amino-5-hydroxymethyl-2-methylpyrimidine + ATP → 4-Amino-2-methyl-5-phosphomethylpyrimidine + ADP + H+  (cytoplasm)
   Genes: WANG_RS07670
   MetaNetX MNXR2985

2. phosphomethylpyrimidine kinase (PMPK), EC 2.7.4.7
   4-Amino-2-methyl-5-phosphomethylpyrimidine + ATP → 2-Methyl-4-amino-5-hydroxymethylpyrimidine diphosphate + ADP  (cytoplasm)
   Genes: WANG_RS07670
   MetaNetX MNXR69768

3. thiazole phosphate synthesis (THZPSN)
   ATP + L-cysteine + 1-deoxy-D-xylulose 5-phosphate + L-tyrosine → 4-Hydroxy-benzyl alcohol + 4-Methyl-5-(2-phosphoethyl)-thiazole + L-alanine + AMP + CO2 + H2O + H+ + Diphosphate  (cytoplasm)
   Genes: unknown gene and WANG_RS04515 and unknown genes
   MetaNetX MNXR69971

4. Thiamin Pyrophosphokinase (Ec 2.7.6.2) (TMDPK)
   ATP + Thiamin → AMP + H+ + Thiamine diphosphate  (cytoplasm)
   Genes: WANG_RS02265
   KEGG R00619; MetaNetX MNXR104886

Genes: WANG_RS07670, WANG_RS04515, WANG_RS02265